Organism: Rattus norvegicus (translated from human by orthology)
Evidence: text mining, prediction, high-throughput screens or automatic expansion of pathway diagrams; not curated as such by hand

Text-mined or predicted regulation:
- A6IYS9 induces transcription of [this gene product] [ExTRI, ReMap, DoRothEA confidence D; PMID 18585351, 22371484]
- A0A0G2K331 induces transcription of [this gene product] [ExTRI; PMID 18391022]
- A6I636 induces transcription of [this gene product] [ExTRI; PMID 19016376]
- Egr2 (E3 SUMO-protein ligase EGR2) induces transcription of [this gene product] [ExTRI; PMID 17973254]
- Nfe2l2 (Nuclear factor erythroid 2-related factor 2) induces transcription of [this gene product] [ExTRI; PMID 18343819]
- Zbtb17 induces transcription of [this gene product] [ExTRI; PMID 12244100]
- Zbtb7a induces transcription of [this gene product] [ExTRI; PMID 18391022]
- Transcription factors without a cited paper, each regulates transcription of [this gene product]: A0A8I5ZJF5, A0A8I6AE94, Foxp2, Klf1, Mynn, Nrf1, Prdm14, Smad5 [ReMap, DoRothEA confidence D]; A0A8I5ZMQ8, A6KC47, Egr1, Ets1, Tfap2c [PAZAR, DoRothEA confidence D]; A6IXY6, A6K7B1, A6KID6, Bhlhe40, Cebpb, E2f6, Ep300, Fosl2, Foxa1, Hnf4g, Jund, Myc, Rad21, Rxra, Sin3a, Sp1, Taf1, Tbp [ENCODE-distal]; Hnf4a [ENCODE-distal, PAZAR, DoRothEA confidence D]; Pou2f1 [RegNetwork, TRED, DoRothEA confidence D]

Target: Hcfc1
Identifier: A0A8I5ZS53